A KEGG organism pathway
Organism: Mirounga leonina (Southern elephant seal) (Eukaryotes > Animals > Mammals > Carnivora)
Projected from a reference pathway through KEGG orthologs, so not all of it need apply to this organism.

Interactions and regulation (reference wiring, genes placed by orthology)
Key: -> activation, -| inhibition, => induced expression, =| repressed expression, --- binding, -+- dissociation, ..> indirect effect, -/- lost interaction, ... state change.
COL1A2 group (COL1A2, COL1A1, COL2A1, COL4A2, COL4A1, COL4A6, COL4A3, COL4A4, COL4A5, COL6A5, COL6A6, COL6A3, COL6A2, COL6A1, COL9A1, COL9A2, COL9A3, 118003458 [COL6A]) -> the complex of ITGB1 + 118006650 [ITGA1]/118006776 [ITGA1]
LAMC1 group (LAMC1, LAMB1, LAMA2, LAMA1, LAMA3, LAMA5, LAMA4, LAMB2, LAMB3, LAMB4, LAMC2, LAMC3) -> the complex of ITGB1 + 118006650 [ITGA1]/118006776 [ITGA1]
COL1A2 group -> the complex of 118006689 [ITGA2]/118006810 [ITGA2] + ITGB1
LAMC1 group -> the complex of 118006689 [ITGA2]/118006810 [ITGA2] + ITGB1
FN1 -> the complex of ITGA8 + ITGB1
VTN -> the complex of ITGA8 + ITGB1
TNR group (TNR, TNN, TNC, TNXB) -> the complex of ITGA8 + ITGB1
the complex of NPNT + FREM1/FREM2 + FRAS1 -> the complex of ITGA8 + ITGB1
VTN -> the complex of ITGAV + ITGB3
FN1 -> the complex of ITGAV + ITGB3
VWF -> the complex of ITGAV + ITGB3
SPP1 -> the complex of ITGAV + ITGB3
IBSP -> the complex of ITGAV + ITGB3
DMP1 -> the complex of ITGAV + ITGB3
MEPE -> the complex of ITGAV + ITGB3
COL1A2 group -> CD44
CD44 is linked to Hyaluronic acid via Hyaluronic acid
FN1 -> CD44
LAMC1 group -> CD44
COL1A2 group -> SDC1/SDC4
FN1 -> SDC1/SDC4
CHAD -> the complex of 118006689 [ITGA2]/118006810 [ITGA2] + ITGB1
LAMC1 group -> the complex of ITGA3 + ITGB1
RELN -> the complex of ITGA3 + ITGB1
THBS1 group (THBS1, COMP, THBS3, THBS4, 118001778 [THBS2S], 118001902 [THBS2S]) -> the complex of ITGA3 + ITGB1
COL1A2 group -> the complex of ITGA3 + ITGB1
TNR group -> the complex of ITGA9 + ITGB1
SPP1 -> the complex of ITGA9 + ITGB1
COL1A2 group -> the complex of ITGA9 + ITGB1
LAMC1 group -> the complex of ITGA9 + ITGB1
TNR group -> the complex of ITGAV + ITGB3
THBS1 group -> the complex of ITGAV + ITGB3
VTN -> the complex of ITGA2B + ITGB3
FN1 -> the complex of ITGA2B + ITGB3
VWF -> the complex of ITGA2B + ITGB3
THBS1 group -> the complex of ITGA2B + ITGB3
THBS1 group -> SDC1/SDC4
TNR group -> SDC1/SDC4
LAMC1 group -> SV2A/SV2C/SV2B
FN1 -> the complex of ITGA3 + ITGB1
FN1 -> the complex of ITGA4 + ITGB1
SPP1 -> the complex of ITGA4 + ITGB1
COL1A2 group -> the complex of ITGA10 + ITGB1
COL1A2 group -> the complex of ITGA11 + ITGB1
FN1 -> the complex of ITGAV + ITGB1
VTN -> the complex of ITGAV + ITGB5
IBSP -> the complex of ITGAV + ITGB5
SPP1 -> the complex of ITGAV + ITGB5
FN1 -> the complex of ITGB6 + ITGAV
THBS1 group -> CD36
VWF -> the complex of GP9 + GP1BB + GP1BA + GP5
COL1A2 group -> GP6
FN1 -> the complex of ITGA5 + ITGB1
LAMC1 group -> the complex of ITGA6 + ITGB1
SPP1 -> the complex of ITGAV + ITGB1
VTN -> the complex of ITGAV + ITGB1
DSPP -> the complex of ITGAV + ITGB1
TNR group -> the complex of ITGB6 + ITGAV
COL1A2 group -> the complex of ITGB8 + ITGAV
FN1 -> the complex of ITGB8 + ITGAV
LAMC1 group -> the complex of ITGB8 + ITGAV
DSPP -> the complex of ITGB6 + ITGAV
LAMC1 group -> DAG1
AGRN -> DAG1
HSPG2 -> DAG1
THBS1 group -> CD47
LAMC1 group -> the complex of ITGA7 + ITGB1
FN1 -> the complex of ITGA4 + ITGB7
VTN -> the complex of ITGB8 + ITGAV
LAMC1 group -> the complex of ITGB4 + ITGA6
HMMR/118020459 [HMMR] is linked to Hyaluronic acid via Hyaluronic acid

Genes
GP6 (117997854): platelet glycoprotein VI [K06264]
FREM1 (117999053): FRAS1-related extracellular matrix protein 1 [K23380]
GP1BB (117999777): platelet glycoprotein Ib beta chain [K06262]
GP1BA (117999961): platelet glycoprotein Ib alpha chain [K06261]
ITGA10 (118000263): integrin alpha-10 [K06586]
SV2A (118000283): synaptic vesicle glycoprotein 2A isoform X1 [K06258]
LAMA2 (118000741): laminin subunit alpha-2 [K05637]
COL9A1 (118000978): collagen alpha-1(IX) chain [K08131]
LAMA4 (118001619): laminin subunit alpha-4 isoform X1 [K06241]
118001778: thrombospondin-2 isoform X1 [K04659]
ITGA9 (118001833): integrin alpha-9 [K06585]
118001902: thrombospondin-2 isoform X1 [K04659]
ITGA11 (118003019): integrin alpha-11 isoform X1 [K06587]
118003458: collagen type VI alpha [K06238]
COL6A5 (118003466): LOW QUALITY PROTEIN: collagen alpha-5(VI) chain [K06238]
COL6A6 (118003477): collagen alpha-6(VI) chain [K06238]
THBS1 (118003756): thrombospondin-1 [K16857]
LAMA1 (118004427): laminin subunit alpha-1 [K05637]
LAMA3 (118004707): laminin subunit alpha-3 isoform X1 [K06240]
COMP (118005658): cartilage oligomeric matrix protein [K04659]
GP9 (118005661): platelet glycoprotein IX [K06263]
DAG1 (118005800): dystroglycan [K06265]
LAMB2 (118005984): laminin subunit beta-2 [K06243]
118006650: integrin alpha-1 isoform X1 [K06480]
118006689: integrin alpha-2 [K06481]
118006776: integrin alpha-1-like isoform X1 [K06480]
118006810: integrin alpha-2 [K06481]
GP5 (118006952): platelet glycoprotein V [K06260]
ITGB5 (118007005): integrin beta-5 isoform X1 [K06588]
CD47 (118007129): leukocyte surface antigen CD47 isoform X1 [K06266]
SDC1 (118007626): syndecan-1 [K06257]
COL2A1 (118008509): collagen alpha-1(II) chain [K19719]
ITGA7 (118008748): integrin alpha-7 isoform X1 [K06583]
ITGA5 (118008757): integrin alpha-5 isoform X1 [K06484]
ITGB7 (118008801): integrin beta-7 isoform X1 [K06590]
COL4A2 (118009236): collagen alpha-2(IV) chain [K06237]
COL4A1 (118009237): collagen alpha-1(IV) chain isoform X1 [K06237]
FREM2 (118009492): FRAS1-related extracellular matrix protein 2 [K23380]
SPP1 (118010349): osteopontin isoform X1 [K06250]
MEPE (118010350): matrix extracellular phosphoglycoprotein [K26442]
DMP1 (118010351): dentin matrix acidic phosphoprotein 1 [K23328]
IBSP (118010352): bone sialoprotein 2 [K06253]
FRAS1 (118010418): extracellular matrix protein FRAS1 [K23379]
DSPP (118010835): dentin sialophosphoprotein [K23573]
SDC4 (118011529): syndecan-4 isoform X1 [K16338]
COL6A3 (118011895): collagen alpha-3(VI) chain isoform X1 [K06238]
COL4A6 (118011976): collagen alpha-6(IV) chain [K06237]
COL4A3 (118011978): collagen alpha-3(IV) chain [K06237]
COL4A4 (118011980): collagen alpha-4(IV) chain [K06237]
COL4A5 (118011987): collagen alpha-5(IV) chain isoform X1 [K06237]
FN1 (118012071): fibronectin isoform X1 [K05717]
ITGAV (118012237): integrin alpha-V isoform X1 [K06487]
ITGA4 (118012261): integrin alpha-4 [K06483]
ITGA6 (118012328): integrin alpha-6 isoform X1 [K06485]
ITGB6 (118012407): integrin beta-6 isoform X1 [K06589]
THBS3 (118013877): thrombospondin-3 [K04659]
LAMB3 (118014280): laminin subunit beta-3 [K06244]
LAMC1 (118014371): laminin subunit gamma-1 [K05635]
LAMC2 (118014372): laminin subunit gamma-2 isoform X1 [K06246]
TNR (118014437): tenascin-R [K06252]
TNN (118014453): tenascin-N [K06252]
CD44 (118015760): CD44 antigen isoform X1 [K06256]
HMMR (118016405): hyaluronan mediated motility receptor isoform X1 [K06267]
SV2C (118016911): synaptic vesicle glycoprotein 2C isoform X1 [K06258]
THBS4 (118016945): thrombospondin-4 isoform X1 [K04659]
TNC (118017766): tenascin isoform X1 [K06252]
LAMC3 (118018107): laminin subunit gamma-3 [K06247]
COL9A2 (118019571): collagen alpha-2(IX) chain [K08131]
HSPG2 (118019916): basement membrane-specific heparan sulfate proteoglycan core protein isoform X1 [K06255]
AGRN (118020137): agrin isoform X1 [K06254]
118020459: LOW QUALITY PROTEIN: hyaluronan mediated motility receptor-like [K06267]
LAMB1 (118020609): laminin subunit beta-1 [K05636]
LAMB4 (118020611): laminin subunit beta-4 [K06245]
RELN (118020651): reelin [K06249; EC 3.4.21.-]
CD36 (118020682): platelet glycoprotein 4 [K06259]
COL1A2 (118020776): collagen alpha-2(I) chain [K06236]
ITGB8 (118020850): integrin beta-8 [K06591]
ITGA8 (118021548): integrin alpha-8 [K06584]
SV2B (118023024): synaptic vesicle glycoprotein 2B [K06258]
LAMA5 (118024031): laminin subunit alpha-5 [K06240]
COL9A3 (118024036): collagen alpha-3(IX) chain [K08131]
ITGB4 (118024262): integrin beta-4 isoform X1 [K06525]
CHAD (118024764): chondroadherin [K06248]
COL1A1 (118024771): collagen alpha-1(I) chain [K06236]
ITGA3 (118024776): integrin alpha-3 [K06482]
ITGA2B (118024979): integrin alpha-IIb [K06476]
VTN (118025294): vitronectin [K06251]
VWF (118025754): von Willebrand factor [K03900]
ITGB1 (118026614): integrin beta-1 isoform X1 [K05719]
COL6A2 (118026936): collagen alpha-2(VI) chain isoform X1 [K06238]
COL6A1 (118026938): collagen alpha-1(VI) chain [K06238]
NPNT (118027065): nephronectin isoform X1 [K06824]
ITGB3 (118027184): integrin beta-3 [K06493]
TNXB (118027196): LOW QUALITY PROTEIN: tenascin-X [K06252]

Compounds on the reference map, across all species
Hyaluronic acid

Name of this pathway: ECM-receptor interaction - Mirounga leonina (Southern elephant seal)
KEGG pathway mlx04512
Class: Environmental Information Processing > Signaling molecules and interaction

The extracellular matrix (ECM) consists of a complex mixture of structural and functional macromolecules and serves an important role in tissue and organ morphogenesis and in the maintenance of cell and tissue structure and function. Specific interactions between cells and the ECM are mediated by transmembrane molecules, mainly integrins and perhaps also proteoglycans, CD36, or other cell-surface-associated components. These interactions lead to a direct or indirect control of cellular activities such as adhesion, migration, differentiation, proliferation, and apoptosis. In addition, integrins function as mechanoreceptors and provide a force-transmitting physical link between the ECM and the cytoskeleton. Integrins are a family of glycosylated, heterodimeric transmembrane adhesion receptors that consist of noncovalently bound alpha- and beta-subunits.

Related pathways
Focal adhesion
